A KEGG organism pathway
Organism: Methylophilus medardicus (Prokaryotes > Bacteria > Betaproteobacteria > Methylophilus)
Genes are placed on KEGG's reference pathway by orthology. The organism may not use every step.
Only part of this genome's gene assignments is listed here.

Reactions
- 2-Methoxy-6-all-trans-polyprenyl-1,4-benzoquinol => 5-Methoxy-2-methyl-3-(all-trans-polyprenyl)benzene-1,4-diol. S-Adenosyl-L-methionine + 2-Methoxy-6-all-trans-polyprenyl-1,4-benzoquinol <=> S-Adenosyl-L-homocysteine + 5-Methoxy-2-methyl-3-(all-trans-polyprenyl)benzene-1,4-diol (R09737, EC 2.1.1.201). Catalysed by demethylmenaquinone methyltransferase / 2-methoxy-6-polyprenyl-1,4-benzoquinol methylase: ubiE (FIU01_03200).
- Demethylmenaquinol => Menaquinol. Demethylmenaquinol + S-Adenosyl-L-methionine <=> Menaquinol + S-Adenosyl-L-homocysteine (R09736, EC 2.1.1.163). Catalysed by demethylmenaquinone methyltransferase / 2-methoxy-6-polyprenyl-1,4-benzoquinol methylase: ubiE.
- 2-Polyprenyl-6-hydroxyphenol => 2-Polyprenyl-6-methoxyphenol. 2-Polyprenyl-6-hydroxyphenol + S-Adenosyl-L-methionine <=> 2-Polyprenyl-6-methoxyphenol + S-Adenosyl-L-homocysteine (R08769, EC 2.1.1.222). Catalysed by 2-polyprenyl-6-hydroxyphenyl methylase / 3-demethylubiquinone-9 3-methyltransferase: ubiG (FIU01_05610).
- 3-Demethylubiquinol => Ubiquinol. S-Adenosyl-L-methionine + 3-Demethylubiquinol <=> S-Adenosyl-L-homocysteine + Ubiquinol (R12657, EC 2.1.1.64). Catalysed by 2-polyprenyl-6-hydroxyphenyl methylase / 3-demethylubiquinone-9 3-methyltransferase: ubiG.
- 2-Polyprenyl-6-methoxy-1,4-benzoquinone + S-Adenosyl-L-methionine <=> 2-Polyprenyl-3-methyl-6-methoxy-1,4-benzoquinone + S-Adenosyl-L-homocysteine (R08774). Catalysed by demethylmenaquinone methyltransferase / 2-methoxy-6-polyprenyl-1,4-benzoquinol methylase: ubiE.

The pathway described above: Ubiquinone and other terpenoid-quinone biosynthesis - Methylophilus medardicus
KEGG pathway mmec00130
Class: Metabolism > Metabolism of cofactors and vitamins
